Isoleucine, leucine, valine biosynthesis in Taylorella asinigenitalis MCE3

Genome GCF_000226625.1 (Betaproteobacteria); 10 of 11 orthologous groups present.

- IlvA, Threonine deaminase (COG1171; EC 4.3.1.19): TASI_RS01200 (WP_014110933.1, 502 aa)
  L-threonine = 2-oxobutanoate + NH4(+)
- IlvB, Acetolactate synthase large subunit (COG0028; EC 2.2.1.6): TASI_RS05725 (WP_014111818.1, 583 aa)
  2 pyruvate + H(+) = (2S)-2-acetolactate + CO2
- IlvH, Acetolactate synthase small subunit (COG0440; EC 2.2.1.6): TASI_RS05720 (WP_014111817.1, 163 aa)
  2 pyruvate + H(+) = (2S)-2-acetolactate + CO2
- IlvC, Ketol-acid reductoisomerase (COG0059; EC 1.1.1.86): TASI_RS05715 (WP_014111816.1, 338 aa)
  (1) (2R)-2,3-dihydroxy-3-methylbutanoate + NADP(+) = (2S)-2-acetolactate + NADPH + H(+). (2) (2R,3R)-2,3-dihydroxy-3-methylpentanoate + NADP(+) = (S)-2-ethyl-2-hydroxy-3-oxobutanoate + NADPH + H(+)
- IlvD, Dihydroxyacid dehydratase (COG0129; EC 4.2.1.9): TASI_RS00985 (WP_014110890.1, 620 aa)
  (2R)-2,3-dihydroxy-3-methylbutanoate = 3-methyl-2-oxobutanoate + H2O
- LeuA, Isopropylmalate synthase (COG0119; EC 2.3.3.13): TASI_RS00120 (WP_014110714.1, 557 aa)
  3-methyl-2-oxobutanoate + acetyl-CoA + H2O = (2S)-2-isopropylmalate + CoA + H(+)
- LeuC, 3-isopropylmalate dehydratase large subunit (COG0065; EC 4.2.1.33): TASI_RS03945 (WP_014111471.1, 473 aa)
  (2R,3S)-3-isopropylmalate = (2S)-2-isopropylmalate
- LeuD, 3-isopropylmalate dehydratase small subunit (COG0066; EC 4.2.1.33): TASI_RS03950 (WP_014111472.1, 215 aa)
  (2R,3S)-3-isopropylmalate = (2S)-2-isopropylmalate
- IlvE, Branched-chain amino acid aminotransferase (COG0115; EC 2.6.1.42): TASI_RS00290 (WP_014110748.1, 292 aa)
  L-leucine + 2-oxoglutarate = 4-methyl-2-oxopentanoate + L-glutamate
- TyrB, Aromatic amino acid transferase (COG1448; EC 2.6.1.57): TASI_RS04055 (WP_014111491.1, 398 aa)
  an aromatic L-alpha-amino acid + 2-oxoglutarate = an aromatic oxo-acid + L-glutamate
Not found in this genome: AspB (COG0436)
